SHC-related events triggered by IGF1R

Organism: Sus scrofa
Source: Reactome R-SSC-2428933

Inferred computationally, by protein orthology, from the curated human pathway; names of forms and residue numbers follow that pathway's proteins.

PMID: 20975071, 20098959, 22649417, 17598937, 18927274

Parent pathway: IGF1R signaling cascade

Steps in order:

1. IGF1,2:p-Y1161,1165,1166-IGF1R binds SHC1
IGF1,2:p-3Y-IGF1R + SHC1(156-583) -> IGF1,2:p-3Y-IGF1R:SHC1
Location: plasma membrane
Where:
  IGF1,2:p-3Y-IGF1R = complex of p-Y1161,1165,1166-IGF1R, Homologues of IGF2(25-91)
  p-Y1161,1165,1166-IGF1R = complex of 2 IGF1R(31-736), 2 p-Y1161,Y1165,Y1166-IGF1R(741-1367)
  p-Y1161,Y1165,Y1166-IGF1R(741-1367): with O4'-phospho-L-tyrosine at 1161, O4'-phospho-L-tyrosine at 1165, O4'-phospho-L-tyrosine at 1166
  Homologues of IGF2(25-91) = any of IGF2(25-91)
  IGF1,2:p-3Y-IGF1R:SHC1 = complex of IGF1,2:p-3Y-IGF1R, SHC1(156-583)
PMID: 7559507, 8033892
Follows, from another pathway: IGF1,2:IGF1R autophosphorylates (in Signaling by Type 1 Insulin-like Growth Factor 1 Receptor (IGF1R))
Followed by: step 2

2. IGF1R phosphorylates SHC1
IGF1,2:p-3Y-IGF1R:SHC1 [plasma membrane] + 3 ATP [cytosol] -> 3 ADP [cytosol] + IGF1,2:p-3Y-IGF1R:p-3Y-SHC1 [plasma membrane]
Catalyst: IGF1,2:p-3Y-IGF1R:SHC1 [plasma membrane], protein tyrosine kinase activity (active unit: p-Y1161,1165,1166-IGF1R) (EC 2.7.10.2)
Where:
  IGF1,2:p-3Y-IGF1R:p-3Y-SHC1 = complex of IGF1,2:p-3Y-IGF1R, phospho-SHC1(1-583) {O4'-phospho-L-tyrosine at 427, O4'-phospho-L-tyrosine at 349, O4'-phospho-L-tyrosine at 350}
PMID: 9852124, 7493944, 8033892
Followed by: step 3

3. p-3Y-SHC1 dissociates from IGF1R
IGF1,2:p-3Y-IGF1R:p-3Y-SHC1 [plasma membrane] -> IGF1,2:p-3Y-IGF1R [plasma membrane] + phospho-SHC1(1-583) {O4'-phospho-L-tyrosine at 427, O4'-phospho-L-tyrosine at 349, O4'-phospho-L-tyrosine at 350} [cytosol]
PMID: 9852124, 7493944, 8033892
Followed by: step 4

4. GRB2-1:SOS1 binds p-3Y-SHC1
phospho-SHC1(1-583) {O4'-phospho-L-tyrosine at 427, O4'-phospho-L-tyrosine at 349, O4'-phospho-L-tyrosine at 350} + GRB2-1:SOS1 -> GRB2-1:SOS1:p-3Y-SHC1
Location: cytosol
Where:
  GRB2-1:SOS1 = complex of SOS1, GRB2-1
  GRB2-1:SOS1:p-3Y-SHC1 = complex of phospho-SHC1(1-583) {O4'-phospho-L-tyrosine at 427, O4'-phospho-L-tyrosine at 349, O4'-phospho-L-tyrosine at 350}, GRB2-1:SOS1
PMID: 8810325
Follows, from another pathway: GRB2-1 binds SOS1 (in GRB2 events in EGFR signaling)

Genes (5): GRB2, IGF1R, IGF2, SHC1, SOS1